Organism: Pisum sativum
Source: MapMan bin assignment (PLAZA 5.0)

Component FtsH4/11 (4):
Psat0s934g0040 Psat0s934g0080 Psat0ss1279g0480 Psat6g038040

FtsH3/10 matrix-AAA heterodimers (3):
Psat4g180120, Psat7g209680, Psat5g228720

MapMan bin: Protein homeostasis > proteolysis > metallopeptidase activities > FtsH endopeptidase activities > FtsH mitochondrial protease complexes
Identifier: 19.4.5.8.1
Parent bin: Protein homeostasis > proteolysis > metallopeptidase activities > FtsH endopeptidase activities
Child terms with annotated genes: Protein homeostasis > proteolysis > metallopeptidase activities > FtsH endopeptidase activities > FtsH mitochondrial protease complexes > component FtsH4/11 (4); Protein homeostasis > proteolysis > metallopeptidase activities > FtsH endopeptidase activities > FtsH mitochondrial protease complexes > FtsH3/10 matrix-AAA protease heterodimers (3)
